L-isoleucine biosynthesis in Streptomyces luteolifulvus

Class: Amino-acid biosynthesis. Proteins placed by automatic annotation (unreviewed entries).

Sub-pathway: 2-oxobutanoate from pyruvate
Step 1 of 3: (R)-citramalate synthase (EC 2.3.3.21). Genes: F7R91_24585 (A0A6H9UUX1)
  pyruvate + acetyl-CoA + H2O = (3R)-citramalate + CoA + H(+) [RHEA:19045]

Sub-pathway: L-isoleucine from 2-oxobutanoate
Step 1 of 4: acetolactate synthase (EC 2.2.1.6). Genes: ilvN (F7R91_24485, A0A6H9UUV7), F7R91_24480 (A0A6H9UWT9)
  2 pyruvate + H(+) = (2S)-2-acetolactate + CO2 [RHEA:25249]
Step 2 of 4: ketol-acid reductoisomerase (NADP(+)) (EC 1.1.1.86); ketol-acid reductoisomerase [NAD(P)(+)] (EC 1.1.1.383). Genes: ilvC (F7R91_24490, A0A6H9UYH8)
  (2R)-2,3-dihydroxy-3-methylbutanoate + NADP(+) = (2S)-2-acetolactate + NADPH + H(+) [RHEA:22068]
  (2R,3R)-2,3-dihydroxy-3-methylpentanoate + NADP(+) = (S)-2-ethyl-2-hydroxy-3-oxobutanoate + NADPH + H(+) [RHEA:13493]
Step 3 of 4: dihydroxy-acid dehydratase (EC 4.2.1.9). Genes: ilvD (F7R91_29815, A0A6H9UTE7)
  (2R)-2,3-dihydroxy-3-methylbutanoate = 3-methyl-2-oxobutanoate + H2O [RHEA:24809]
  (2R,3R)-2,3-dihydroxy-3-methylpentanoate = (S)-3-methyl-2-oxopentanoate + H2O [RHEA:27694]
Step 4 of 4: branched-chain-amino-acid transaminase (EC 2.6.1.42). Genes: F7R91_24555 (A0A6H9UW87)
  L-leucine + 2-oxoglutarate = 4-methyl-2-oxopentanoate + L-glutamate [RHEA:18321]
  L-isoleucine + 2-oxoglutarate = (S)-3-methyl-2-oxopentanoate + L-glutamate [RHEA:24801]
  L-valine + 2-oxoglutarate = 3-methyl-2-oxobutanoate + L-glutamate [RHEA:24813]
